Organism: Rattus rattus
Source: Rat Genome Database Pathway Ontology annotations
Evidence codes: ISO sequence orthology

Genes annotated directly: ISO from SMPDB (18):
- Col1a1 (collagen type I alpha 1 chain)
- F10 (coagulation factor X)
- F12 (coagulation factor XII)
- F13a1 (coagulation factor XIII A chain)
- F13b (coagulation factor XIII B chain)
- F2 (coagulation factor II, thrombin)
- F3 (coagulation factor III, tissue factor)
- F5 (coagulation factor V)
- F7 (coagulation factor VII)
- F8 (coagulation factor VIII)
- F9 (coagulation factor IX)
- Fga (fibrinogen alpha chain)
- Fgb (fibrinogen beta chain)
- Fgg (fibrinogen gamma chain)
- Klkb1 (kallikrein B1)
- Plat (plasminogen activator, tissue type)
- Plg (plasminogen)
- Vkorc1 (vitamin K epoxide reductase complex subunit 1)

Pathway: aminocaproic acid pharmacodynamics pathway
The pathway of aminocaproic acid-target interaction and of the biochemical or physiological responses to drug. Genetic variations can cause differences in the response of the organism to the drug.
Identifier: PW:0001655
Parent terms: is a aminocaproic acid drug pathway
